Pentose phosphate pathway in Knoellia aerolata DSM 18566

Class: Carbohydrate degradation. Proteins placed by automatic annotation (unreviewed entries).

Sub-pathway: D-glyceraldehyde 3-phosphate and beta-D-fructose 6-phosphate from D-ribose 5-phosphate and D-xylulose 5-phosphate (non-oxidative stage)
Step 2 of 3: transaldolase (EC 2.2.1.2). Genes: tal (N801_11470, A0A0A0K4L4)
  D-sedoheptulose 7-phosphate + D-glyceraldehyde 3-phosphate = D-erythrose 4-phosphate + beta-D-fructose 6-phosphate [RHEA:17053]

Sub-pathway: D-ribulose 5-phosphate from D-glucose 6-phosphate (oxidative stage)
Step 1 of 3: glucose-6-phosphate dehydrogenase (NADP(+)) (EC 1.1.1.49); glucose-6-phosphate dehydrogenase [NAD(P)(+)] (EC 1.1.1.363). Genes: zwf (N801_16120, A0A0A0JQL0), zwf (N801_11460, A0A0A0K176)
  D-glucose 6-phosphate + NADP(+) = 6-phospho-D-glucono-1,5-lactone + NADPH + H(+) [RHEA:15841]
Step 2 of 3: 6-phosphogluconolactonase (EC 3.1.1.31). Genes: pgl (N801_11450, A0A0A0K371)
  6-phospho-D-glucono-1,5-lactone + H2O = 6-phospho-D-gluconate + H(+) [RHEA:12556]
Step 3 of 3: phosphogluconate dehydrogenase (NADP(+)-dependent, decarboxylating) (EC 1.1.1.44). Genes: N801_12175 (A0A0A0JXI8)
  6-phospho-D-gluconate + NADP(+) = D-ribulose 5-phosphate + CO2 + NADPH [RHEA:10116]
